Organism: Blautia pseudococcoides. Proteins placed by automatic annotation (unreviewed entries).

Sub-pathway: UDP from UMP (UMPK route)
Step 1 of 1: UMP kinase (EC 2.7.4.22). Genes: pyrH (A4V09_04670, A0A1C7I680)
  UMP + ATP = UDP + ADP [RHEA:24400]

Sub-pathway: CTP from UDP
Step 2 of 2: CTP synthase (glutamine hydrolyzing) (EC 6.3.4.2). Genes: pyrG (A4V09_20065, A0A1C7IDR3)
  UTP + L-glutamine + ATP + H2O = CTP + L-glutamate + ADP + phosphate + 2 H(+) [RHEA:26426]
  UTP + NH4(+) + ATP = CTP + ADP + phosphate + 2 H(+) [RHEA:16597]
  L-glutamine + H2O = L-glutamate + NH4(+) [RHEA:15889]

Pathway: CTP biosynthesis via de novo pathway (pyrimidine metabolism) in Blautia pseudococcoides.
